Protein pupylation in Streptomyces toyocaensis

Class: Protein modification. Proteins placed by automatic annotation (unreviewed entries).

Other members. Genes: pafA (BU52_12060, A0A081XTN2)
